Nucleotide interconversion in Prevotella intermedia 17
Subsystem of AGORA2 Prevotella intermedia 17, a genome-scale metabolic model of Prevotella intermedia 17, version 2.01. It holds 54 reactions and 28 genes.
Reactions are grouped by the subsystem they have in other AGORA2 strains.

reaction | equation | compartment | EC | gene rule | PMID
23PDE2: 2,3-Cyclic UMP 3-nucleotidohydrolase | 2,3-cyclic UMP(1-) + H2O → 3-UMP(2-) + H+ | cytoplasm | 3.1.4.16 | g.26179.CDS.1460 | -
23PDE4: 2,3-Cyclic CMP 3-nucleotidohydrolase | 2,3-Cyclic CMP + H2O → 3-cmp + H+ | cytoplasm | 3.1.4.16 | g.26179.CDS.1460 | -
23PDE7: 2,3-Cyclic AMP 3-nucleotidohydrolase | 2,3-Cyclic AMP + H2O → 3-AMP(2-) + H+ | cytoplasm | 3.1.4.16 | g.26179.CDS.1460 | -
23PDE9: 2,3-Cyclic GMP 3-nucleotidohydrolase | 2,3-Cyclic GMP + H2O → 3-GMP + H+ | cytoplasm | 3.1.4.16 | g.26179.CDS.1460 | -
ADAD: deoxycytidine kinase | ATP + Deoxycytidine ⇌ ADP + dCMP + H+ | cytoplasm | 2.7.1.74 | - | -
CYTK2: Cytidylate Kinase (dCMP) | ATP + dCMP ⇌ ADP + dCDP | cytoplasm | 2.7.4.13, 2.7.4.14, 2.7.4.25 | g.26179.CDS.405 or g.26179.CDS.2259 | -
ADK8: adenylate kinase (dCTP) | AMP + dCTP ⇌ ADP + dCDP | cytoplasm | - | 246198.1.1495_17.peg | -
ADK1: Adenylate Kinase | AMP + ATP ⇌ 2 ADP | cytoplasm | 2.7.4.3 | 246198.1.1495_17.peg | -
ADK10: adenylate kinase (dTTP) | AMP + dTTP ⇌ ADP + dTDP | cytoplasm | - | 246198.1.1495_17.peg | -
ADK3: Adentylate Kinase (GTP) | AMP + GTP ⇌ ADP + GDP | cytoplasm | 2.7.4.10, 2.7.4.4 | 246198.1.1495_17.peg | -
ADNCYC: Adenylate Cyclase | ATP → 3,5-cyclic AMP(1-) + Diphosphate | cytoplasm | 4.6.1.1 | g.26179.CDS.2009 or g.26179.CDS.2009 | -
ADSS: Adenylosuccinate Synthase | L-aspartate + GTP + IMP → N6-(1,2-Dicarboxyethyl)-AMP + GDP + 2 H+ + phosphate | cytoplasm | 6.3.4.4 | 246198.1.2055.peg | -
BPNT: 3, 5-Bisphosphate Nucleotidase | H2O + adenosine 3,5-bismonophosphate(4-) → AMP + phosphate | cytoplasm | 3.1.3.7, 3.1.3.97 | - | -
CTPS1: CTP Synthase (NH3) | ATP + Ammonium + UTP → ADP + CTP + 2 H+ + phosphate | cytoplasm | 6.3.4.2 | g.26179.CDS.2427 | -
ADK5: adenylate kinase (CTP) | AMP + CTP ⇌ ADP + CDP | cytoplasm | - | 246198.1.1495_17.peg | -
CYTK1: Cytidylate Kinase (CMP) | ATP + CMP ⇌ ADP + CDP | cytoplasm | 2.7.4.14, 2.7.4.25 | g.26179.CDS.2259 or g.26179.CDS.405 | -
RNTR3: ribonucleoside-triphosphate reductase (CTP) | CTP + Reduced thioredoxin → dCTP + H2O + Oxidized thioredoxin | cytoplasm | 1.17.4.2 | g.26179.CDS.322 | -
CYTDK1: ATPcytidine 5-Phosphotransferase | ATP + Cytidine → ADP + CMP + H+ | cytoplasm | 2.7.1.213, 2.7.1.48 | g.26179.CDS.1146 or g.26179.CDS.1436 | -
CYTDK2: cytidine kinase (GTP) | Cytidine + GTP → CMP + GDP + H+ | cytoplasm | 2.7.1.213, 2.7.1.48 | g.26179.CDS.1146 or g.26179.CDS.1436 | -
CYTDK3: ITPcytidine 5-phosphotransferase | Cytidine + ITP(3-) → CMP + H+ + IDP(3-) | cytoplasm | 2.7.4.14 | g.26179.CDS.2259 or g.26179.CDS.405 | -
CYTDK4: UTPcytidine 5-phosphotransferase | Cytidine + UTP → CMP + H+ + UDP | cytoplasm | 2.7.1.48 | g.26179.CDS.1436 or g.26179.CDS.1146 | -
DURIK1: Deoxyuridine Kinase (ATP:Deoxyuridine) | ATP + Deoxyuridine → ADP + dUMP + H+ | cytoplasm | 2.7.1.145, 2.7.1.21 | g.26179.CDS.1347 | -
TMDS: Thymidylate Synthase | dUMP + 5,10-Methylenetetrahydrofolate → 7,8-Dihydrofolate + dTMP | cytoplasm | 2.1.1.45 | 246198.1.1952_20.peg | -
DTMPK: DTMP Kinase | ATP + dTMP → ADP + dTDP | cytoplasm | 2.7.4.12, 2.7.4.13, 2.7.4.9 | - | -
URIDK3: ATP:dUMP Phosphotransferase | ATP + dUMP ⇌ ADP + dUDP | cytoplasm | 3.2.1.18 | g.26179.CDS.2391 or g.26179.CDS.453 | -
ADK11: adenylate kinase (dUTP) | AMP + dUTP ⇌ ADP + dUDP | cytoplasm | - | 246198.1.1495_17.peg | -
DURIPP: Deoxyuridine Phosphorylase | Deoxyuridine + phosphate ⇌ 2-Deoxy-D-ribose 1-phosphate + uracil | cytoplasm | 2.4.2.1, 2.4.2.2, 2.4.2.3, 2.4.2.4 | g.26179.CDS.1805 or g.26179.CDS.2434 | -
IMPD: IMP Dehydrogenase | H2O + IMP + NAD+ → H+ + NADH + Xanthosine 5-phosphate | cytoplasm | 1.1.1.205 | 246198.1.1741_19.peg | -
GMPS2: GMP Synthase | ATP + L-glutamine + H2O + Xanthosine 5-phosphate → AMP + L-glutamate + GMP + 2 H+ + Diphosphate | cytoplasm | 6.3.5.2 | 246198.1.645_17.peg | -
GK1: Guanylate Kinase (GMP:ATP) | ATP + GMP ⇌ ADP + GDP | cytoplasm | 2.7.4.8 | g.26179.CDS.453 or g.26179.CDS.453 | -
GK2: guanylate kinase (GMPdATP) | dATP + GMP ⇌ dADP + GDP | cytoplasm | 2.7.4.8 | g.26179.CDS.453 | -
ADK7: adenylate kinase (dATP) | AMP + dATP ⇌ ADP + dADP | cytoplasm | - | 246198.1.1495_17.peg | -
r0345: ATP:AMP Phosphotransferase Ec:2.7.4.11 | ATP + dAMP(2-) ⇌ ADP + dADP | cytoplasm | 2.7.4.11 | g.26179.CDS.1561 | -
NTD9: 5-Nucleotidase (GMP) | GMP + H2O → Guanosine + phosphate | cytoplasm | 3.1.3.5 | g.26179.CDS.1192 or g.26179.CDS.1644 or g.26179.CDS.1460 | -
NTD10: 5-Nucleotidase (XMP) | H2O + Xanthosine 5-phosphate → phosphate + xanthosine | cytoplasm | 3.1.3.5 | g.26179.CDS.1192 or g.26179.CDS.1644 or g.26179.CDS.1460 | -
PUNP7: Purine-Nucleoside Phosphorylase (Xanthosine) | phosphate + xanthosine ⇌ alpha-D-Ribose 1-phosphate + Xanthine | cytoplasm | 2.4.2.-, 2.4.2.1 | g.26179.CDS.1805 or g.26179.CDS.2434 | -
PUNP1: Purine-Nucleoside Phosphorylase (Adenosine) | Adenosine + phosphate ⇌ Adenine + alpha-D-Ribose 1-phosphate | cytoplasm | 2.4.2.1 | g.26179.CDS.2434 or g.26179.CDS.1805 | -
NTD7: 5-Nucleotidase (AMP) | AMP + H2O → Adenosine + phosphate | cytoplasm | 3.1.3.5 | g.26179.CDS.1192 or g.26179.CDS.1644 or g.26179.CDS.1460 | -
ADNK1: Adenosine Kinase | Adenosine + ATP → ADP + AMP + H+ | cytoplasm | 2.7.1.20, 2.7.1.74 | g.26179.CDS.1707 | -
PPGPPDP: guanosine-3,5-bis(diphosphate) 3-diphosphatase | H2O + Guanosine 3,5-bis(diphosphate) → GDP + Diphosphate | cytoplasm | 3.1.7.2 | g.26179.CDS.154 | -
RNTR1: ribonucleoside-triphosphate reductase (ATP) | ATP + Reduced thioredoxin → dATP + H2O + Oxidized thioredoxin | cytoplasm | 1.17.4.2 | g.26179.CDS.322 | -
RNTR2: ribonucleoside-triphosphate reductase (GTP) | GTP + Reduced thioredoxin → dGTP + H2O + Oxidized thioredoxin | cytoplasm | 1.17.4.2 | g.26179.CDS.322 | -
ADK9: adenylate kinase (dGTP) | AMP + dGTP ⇌ ADP + dGDP | cytoplasm | - | 246198.1.1495_17.peg | -
DGK1: Deoxyguanylate Kinase (dGMP:ATP) | ATP + dGMP ⇌ ADP + dGDP | cytoplasm | 2.7.4.12, 2.7.4.13, 2.7.4.8 | g.26179.CDS.453 or g.26179.CDS.453 | -
NTPTP1: Nucleoside triphosphate tripolyhydrolase | dGTP + H2O → Deoxyguanosine + triphosphate(5-) | cytoplasm | 3.1.5.1 | g.26179.CDS.1426 or g.26179.CDS.2054 | -
r0456: ATP:Deoxyguanosine 5-Phosphotransferase | ATP + Deoxyguanosine → ADP + dGMP + H+ | cytoplasm | 2.7.1.113 | ((g.26179.CDS.245 or g.26179.CDS.351) and (g.26179.CDS.245 or g.26179.CDS.351)) or g.26179.CDS.245 or g.26179.CDS.351 | -
NTD8: 5-Nucleotidase (dGMP) | dGMP + H2O → Deoxyguanosine + phosphate | cytoplasm | 3.1.3.5, 3.1.3.89 | g.26179.CDS.1460 or g.26179.CDS.1644 or g.26179.CDS.1192 | -
ADK2: adenylate kinase (Inorganic triphosphate) | AMP + triphosphate(5-) ⇌ ADP + Diphosphate | cytoplasm | 2.7.4.3 | g.26179.CDS.1561 | -
RNTR4: ribonucleoside-triphosphate reductase (UTP) | Reduced thioredoxin + UTP → dUTP + H2O + Oxidized thioredoxin | cytoplasm | 1.17.4.2 | g.26179.CDS.322 | -
TMDK1: Thymidine Kinase (ATP:Thymidine) | ATP + Thymidine → ADP + dTMP + H+ | cytoplasm | 2.7.1.145, 2.7.1.21 | g.26179.CDS.1347 | -
UMPK: UMP Kinase | ATP + UMP ⇌ ADP + UDP | cytoplasm | 2.7.4.14, 2.7.4.22, 2.7.4.4 | 246198.10.peg.2378 | -
UTPATPT: Uridine triphosphate:AMP phosphotransferase | AMP + UTP ⇌ ADP + UDP | cytoplasm | 2.7.4.10 | 246198.1.1495_17.peg | -
DADNK: Deoxyadenosine Kinase | ATP + 2-deoxyadenosine → ADP + dAMP(2-) + H+ | cytoplasm | 2.7.1.145, 2.7.1.74, 2.7.1.76 | (g.26179.CDS.351 or g.26179.CDS.245) and (g.26179.CDS.245 or g.26179.CDS.351) | -
NTD6: 5-Nucleotidase (dAMP) | dAMP(2-) + H2O → 2-deoxyadenosine + phosphate | cytoplasm | 3.1.3.5, 3.1.3.89 | g.26179.CDS.1460 or g.26179.CDS.1644 or g.26179.CDS.1192 | -

Genes: g.26179.CDS.1460, 246198.1.1495_17.peg, g.26179.CDS.1561, g.26179.CDS.2009, g.26179.CDS.1707, 246198.1.2055.peg, g.26179.CDS.2427, g.26179.CDS.1146, g.26179.CDS.1436, g.26179.CDS.2259, g.26179.CDS.405, g.26179.CDS.351, g.26179.CDS.245, g.26179.CDS.453, g.26179.CDS.1347, g.26179.CDS.1805, g.26179.CDS.2434, 246198.1.645_17.peg, 246198.1.1741_19.peg, g.26179.CDS.1192, g.26179.CDS.1644, g.26179.CDS.1426, g.26179.CDS.2054, g.26179.CDS.154, g.26179.CDS.322, 246198.1.1952_20.peg, 246198.10.peg.2378, g.26179.CDS.2391